Organism: Triticum dicoccoides
Source: MapMan bin assignment (PLAZA 5.0)

Genes assigned to this bin (7):
LOC119284794 LOC119291369 LOC119304015 TRIDC1BG059460 TRIDC3AG042410 TRIDC3BG048310 TRIDC4BG055380

MapMan bin: Amino acid metabolism > biosynthesis > serine family > cysteine > serine O-acetyltransferase (SAT)
Identifier: 4.1.4.2.1
Parent bin: Amino acid metabolism > biosynthesis > serine family > cysteine
